XMP biosynthesis via de novo pathway in Martelella radicis

Class: Purine metabolism. Proteins placed by automatic annotation (unreviewed entries).

Sub-pathway: XMP from IMP
Step 1 of 1: IMP dehydrogenase (EC 1.1.1.205). Genes: guaB (GGR30_001168, A0A7W6PA52)
  IMP + NAD(+) + H2O = XMP + NADH + H(+) [RHEA:11708]
